Propanoate metabolism - Chryseobacterium gleum
KEGG pathway cgle00640
Organism: Chryseobacterium gleum (Prokaryotes > Bacteria > Bacteroidota > Chryseobacterium)
The steps and any description are KEGG's general ones. This genome's genes are matched to them by orthology.
Class: Metabolism > Carbohydrate metabolism

[Propanoyl-CoA metabolism, propanoyl-CoA => succinyl-CoA (module M00741, partly present)]
Step 1: Propanoyl-CoA => (S)-Methylmalonyl-CoA. Reaction R01859. No gene is listed for this step.
Step 2: (S)-Methylmalonyl-CoA <=> (R)-Methylmalonyl-CoA. (R)-Methylmalonyl-CoA <=> (S)-Methylmalonyl-CoA (R02765, EC 5.1.99.1). Catalysed by methylmalonyl-CoA/ethylmalonyl-CoA epimerase: NCTC11432_04087.
Step 3: (R)-Methylmalonyl-CoA <=> Succinyl-CoA (R00833, EC 5.4.99.2). Catalysed by methylmalonyl-CoA mutase: mutB_1 (NCTC11432_00946), mutB_2 (NCTC11432_03085).

[Further reactions]
(Z)-But-2-ene-1,2,3-tricarboxylate <=> (2S,3R)-3-Hydroxybutane-1,2,3-tricarboxylate. (2S,3R)-3-Hydroxybutane-1,2,3-tricarboxylate <=> (Z)-But-2-ene-1,2,3-tricarboxylate + H2O (R04425, EC 4.2.1.99). Catalysed by aconitate hydratase 2 / 2-methylisocitrate dehydratase: acnB (NCTC11432_03017); aconitate hydratase A / 2-methylisocitrate dehydratase: acn (NCTC11432_03018).
(2S,3R)-3-Hydroxybutane-1,2,3-tricarboxylate <=> Succinate. (2S,3R)-3-Hydroxybutane-1,2,3-tricarboxylate <=> Pyruvate + Succinate (R00409, EC 4.1.3.30). Catalysed by isocitrate/methylisocitrate lyase: aceA_1 (NCTC11432_01334), aceA_2 (NCTC11432_02452).
Propanoyl-CoA <=> Propionyladenylate. Propionyladenylate + CoA <=> AMP + Propanoyl-CoA (R00926, EC 6.2.1.1, 6.2.1.17). Catalysed by acetyl-CoA synthetase: acsA_1 (NCTC11432_00078); propionyl-CoA synthetase: acsA_2 (NCTC11432_00079).
Propionyladenylate <=> Propanoate. ATP + Propanoate <=> Diphosphate + Propionyladenylate (R01354, EC 6.2.1.1, 6.2.1.17). Catalysed by acetyl-CoA synthetase: acsA_1; propionyl-CoA synthetase: acsA_2.
Thiamin diphosphate + 2-Oxobutanoate => 2-(alpha-Hydroxypropyl)thiamine diphosphate. 2-Oxobutanoate + Thiamin diphosphate <=> 2-(alpha-Hydroxypropyl)thiamine diphosphate + CO2 (R10996, EC 1.2.4.4). Catalysed by 2-oxoisovalerate dehydrogenase E1 component: bfmBAB_2 (NCTC11432_05153).
2-(alpha-Hydroxypropyl)thiamine diphosphate + Enzyme N6-(lipoyl)lysine <=> Enzyme N6-(S-propyldihydrolipoyl)lysine + Thiamin diphosphate (R10997, EC 1.2.4.4). Catalysed by 2-oxoisovalerate dehydrogenase E1 component: bfmBAB_2.
Enzyme N6-(dihydrolipoyl)lysine => Enzyme N6-(lipoyl)lysine. Enzyme N6-(dihydrolipoyl)lysine + NAD+ <=> Enzyme N6-(lipoyl)lysine + NADH + H+ (R07618, EC 1.8.1.4). Catalysed by dihydrolipoyl dehydrogenase: NCTC11432_00043, NCTC11432_01032, pdhD (NCTC11432_01761).
Propenoyl-CoA => Propanoyl-CoA. Propanoyl-CoA + NADP+ <=> Propenoyl-CoA + NADPH + H+ (R00919, EC 1.3.1.-). Catalysed by acrylyl-CoA reductase (NADPH): yhdH (NCTC11432_01311).
Acetyl-CoA => Malonyl-CoA. ATP + Acetyl-CoA + HCO3- <=> ADP + Orthophosphate + Malonyl-CoA (R00742, EC 6.4.1.2). Catalysed by acetyl-CoA carboxylase, biotin carboxylase subunit: accC (NCTC11432_02853); acetyl-CoA carboxylase carboxyl transferase subunit alpha: accA (NCTC11432_02870); acetyl-CoA carboxylase carboxyl transferase subunit beta: accD (NCTC11432_03366); acetyl-CoA carboxylase biotin carboxyl carrier protein: accB (NCTC11432_02852).
Succinate <=> Succinyl-CoA. ATP + Succinate + CoA <=> ADP + Orthophosphate + Succinyl-CoA (R00405, EC 6.2.1.5). Catalysed by succinyl-CoA synthetase alpha subunit: sucD (NCTC11432_02285); succinyl-CoA synthetase beta subunit: sucC (NCTC11432_02575).
Methylglyoxal => Hydroxyacetone. Methylglyoxal + NADPH + H+ <=> Hydroxyacetone + NADP+ (R02528, EC 1.1.1.-). Catalysed by NADP-dependent alcohol dehydrogenase: yqhD (NCTC11432_00041).
